# Secondary bile acid biosynthesis - Rathayibacter festucae
KEGG pathway rfs00121
Organism: Rathayibacter festucae (Prokaryotes > Bacteria > Actinomycetota > Rathayibacter)
Projected from a reference pathway through KEGG orthologs, so not all of it need apply to this organism.
Class: Metabolism > Lipid metabolism

[Genes]
  C1I64_10215: acid--CoA ligase [K15868; EC 6.2.1.7]
